Pathway: alpha-Linolenic acid metabolism - Halobaculum rubrum
KEGG pathway hrm00592
Organism: Halobaculum rubrum (Prokaryotes > Archaea > Methanobacteriota > Halobaculum)
Projected from a reference pathway through KEGG orthologs, so not all of it need apply to this organism.
Class: Metabolism > Lipid metabolism

Reactions:
3-Oxo-OPC8-CoA => OPC6-CoA. OPC6-CoA + Acetyl-CoA <=> CoA + 3-Oxo-OPC8-CoA (R07891, EC 2.3.1.16). Catalysed by acetyl-CoA acyltransferase: K6T25_08000.
3-Oxo-OPC6-CoA => OPC4-CoA. OPC4-CoA + Acetyl-CoA <=> CoA + 3-Oxo-OPC6-CoA (R07895, EC 2.3.1.16). Catalysed by acetyl-CoA acyltransferase: K6T25_08000.
3-Oxo-OPC4-CoA => (+)-7-Isojasmonic acid CoA. (+)-7-Isojasmonic acid CoA + Acetyl-CoA <=> CoA + 3-Oxo-OPC4-CoA (R07899, EC 2.3.1.16). Catalysed by acetyl-CoA acyltransferase: K6T25_08000.
